S-adenosyl-L-methionine biosynthesis in Halomonas urmiana

Class: Amino-acid biosynthesis. Proteins placed by automatic annotation (unreviewed entries).

Sub-pathway: S-adenosyl-L-methionine from L-methionine
Step 1 of 1: methionine adenosyltransferase (EC 2.5.1.6). Genes: metK (FEI13_08385, A0A5R8MHM9), metK (FEI13_02435, A0A5R8MNW8)
  L-methionine + ATP + H2O = S-adenosyl-L-methionine + phosphate + diphosphate [RHEA:21080]
